One subsystem of EMBL GEMs Pelomonas puraquae CCUG 52769, a genome-scale metabolic model of Pelomonas puraquae CCUG 52769: 4 reactions and 5 genes.
The model file names no subsystems; reactions are grouped by the subsystem or pathway that their identifiers have in BiGG, VMH, KEGG or MetaCyc, so a group may be only a fragment of its pathway.

1. 3-hydroxyacyl-CoA dehydratase (3-hydroxyisobutyryl-CoA) (mitochondria), EC 4.2.1.17
   H2O + 2-Methylprop-2-enoyl-CoA -> (S)-3-Hydroxyisobutyryl-CoA  (cytosol)

2. 2 Methylprop 2 enoyl CoA  2 Methylbut 2 enoyl CoA, EC 4.2.1.17
   H2O + Trans-2-Methylbut-2-enoyl-CoA <-> (S)-3-Hydroxy-2-methylbutyryl-CoA  (cytosol)
   Genes: WP_088482307.1 or WP_088484793.1

3. 3 hydroxyacyl CoA dehydrogenase  2 Methylacetoacetyl CoA, EC 1.1.1.35
   NAD+ + (S)-3-Hydroxy-2-methylbutyryl-CoA <-> H+ + NADH + 2-Methyl-3-acetoacetyl-CoA  (cytosol)
   Genes: WP_088482311.1

4. 2-Methylacetyl-CoA thiolase, EC 2.3.1.9
   CoA + 2-Methyl-3-acetoacetyl-CoA -> Acetyl-CoA + Propanoyl-CoA  (cytosol)
   Genes: WP_088482309.1 or WP_088484012.1

Genes: WP_088482307.1, WP_088484793.1, WP_088482311.1, WP_088482309.1, WP_088484012.1

Subsystem: Valine, leucine and isoleucine degradation